Methylglyoxal degradation in Rhodoferax fermentans

Class: Secondary metabolite metabolism. Proteins placed by automatic annotation (unreviewed entries).

Sub-pathway: (R)-lactate from methylglyoxal
Step 1 of 2: lactoylglutathione lyase (EC 4.4.1.5). Genes: RF819_04765 (A0A1T1APT8)
  (R)-S-lactoylglutathione = methylglyoxal + glutathione [RHEA:19069]
Step 2 of 2: hydroxyacylglutathione hydrolase (EC 3.1.2.6). Genes: gloB (RF819_01735, A0A1T1ANA5)
  an S-(2-hydroxyacyl)glutathione + H2O = a 2-hydroxy carboxylate + glutathione + H(+) [RHEA:21864]
